Organism: Photobacterium indicum. Proteins placed by automatic annotation (unreviewed entries).

Sub-pathway: GMP from XMP (L-Gln route)
Step 1 of 1: GMP synthase (glutamine-hydrolyzing) (EC 6.3.5.2). Genes: guaA (C9J47_10085, A0A2T3LC02)
  XMP + L-glutamine + ATP + H2O = GMP + L-glutamate + AMP + diphosphate + 2 H(+) [RHEA:11680]

Pathway: GMP biosynthesis (purine metabolism) in Photobacterium indicum.
